Fatty acid biosynthesis in Candidatus Fokinia solitaria

Class: Lipid metabolism. Proteins placed by automatic annotation (unreviewed entries).

Member: enoyl-[acyl-carrier-protein] reductase (NADH) (EC 1.3.1.9). Genes: Fsol_00720 (A0A2U8BT02)
  a 2,3-saturated acyl-[ACP] + NAD(+) = a (2E)-enoyl-[ACP] + NADH + H(+) [RHEA:10240]
Member: beta-ketoacyl-[acyl-carrier-protein] synthase I (EC 2.3.1.41); beta-ketoacyl-[acyl-carrier-protein] synthase II (EC 2.3.1.179). Genes: Fsol_00253 (A0A2U8BRS8)
  a fatty acyl-[ACP] + malonyl-[ACP] + H(+) = a 3-oxoacyl-[ACP] + holo-[ACP] + CO2 [RHEA:22836]
  (9Z)-hexadecenoyl-[ACP] + malonyl-[ACP] + H(+) = 3-oxo-(11Z)-octadecenoyl-[ACP] + holo-[ACP] + CO2 [RHEA:55040]
Other members. Genes: acpP (Fsol_00085, A0A2U8BRC0)
